A KEGG organism pathway
Organism: Polaribacter pectinis (Prokaryotes > Bacteria > Bacteroidota > Polaribacter)
Derived from the reference map by orthology, which does not show that the pathway is active here.
Only part of this genome's gene assignments is listed here.

Reaction sequence 1
Step 1: Pyruvate => (S)-2-Acetolactate. (S)-2-Acetolactate + CO2 <=> 2 Pyruvate (R00226, EC 2.2.1.6). Catalysed by acetolactate synthase I/II/III large subunit: H9W90_04315, ilvB (H9W90_13930); acetolactate synthase I/III small subunit: ilvN (H9W90_13935).
Step 2: (S)-2-Acetolactate <=> 3-Hydroxy-3-methyl-2-oxobutanoic acid (R05071, EC 1.1.1.86). Catalysed by ketol-acid reductoisomerase: ilvC (H9W90_13940).
Step 3: 3-Hydroxy-3-methyl-2-oxobutanoic acid <=> (R)-2,3-Dihydroxy-3-methylbutanoate. (R)-2,3-Dihydroxy-3-methylbutanoate + NADP+ <=> 3-Hydroxy-3-methyl-2-oxobutanoic acid + NADPH + H+ (R04440, EC 1.1.1.86). Catalysed by ketol-acid reductoisomerase: ilvC.
Alternative to steps 2-3: (S)-2-Acetolactate => (R)-2,3-Dihydroxy-3-methylbutanoate. (R)-2,3-Dihydroxy-3-methylbutanoate + NADP+ <=> (S)-2-Acetolactate + NADPH + H+ (R04439, EC 1.1.1.86). Catalysed by ketol-acid reductoisomerase: ilvC.
Step 4: (R)-2,3-Dihydroxy-3-methylbutanoate => 3-Methyl-2-oxobutanoic acid. (R)-2,3-Dihydroxy-3-methylbutanoate <=> 3-Methyl-2-oxobutanoic acid + H2O (R04441, EC 4.2.1.9). Catalysed by dihydroxy-acid dehydratase: ilvD (H9W90_13925).
Step 5: 3-Methyl-2-oxobutanoic acid => L-Valine. L-Valine + 2-Oxoglutarate <=> 3-Methyl-2-oxobutanoic acid + L-Glutamate (R01214, EC 2.6.1.42). Catalysed by branched-chain amino acid aminotransferase: H9W90_00400, H9W90_06485.
Step 6: New starting compound: 2-Oxobutanoate => (S)-2-Aceto-2-hydroxybutanoate. Pyruvate + 2-Oxobutanoate <=> (S)-2-Aceto-2-hydroxybutanoate + CO2 (R08648, EC 2.2.1.6). Catalysed by acetolactate synthase I/II/III large subunit: H9W90_04315, ilvB; acetolactate synthase I/III small subunit: ilvN.
Step 7: (S)-2-Aceto-2-hydroxybutanoate <=> (R)-3-Hydroxy-3-methyl-2-oxopentanoate (R05069, EC 1.1.1.86). Catalysed by ketol-acid reductoisomerase: ilvC.
Step 8: (R)-3-Hydroxy-3-methyl-2-oxopentanoate <=> (R)-2,3-Dihydroxy-3-methylpentanoate. (R)-2,3-Dihydroxy-3-methylpentanoate + NADP+ <=> (R)-3-Hydroxy-3-methyl-2-oxopentanoate + NADPH + H+ (R05068, EC 1.1.1.86). Catalysed by ketol-acid reductoisomerase: ilvC.
Step 9: (R)-2,3-Dihydroxy-3-methylpentanoate => (S)-3-Methyl-2-oxopentanoic acid. (R)-2,3-Dihydroxy-3-methylpentanoate <=> (S)-3-Methyl-2-oxopentanoic acid + H2O (R05070, EC 4.2.1.9). Catalysed by dihydroxy-acid dehydratase: ilvD.
Step 10: (S)-3-Methyl-2-oxopentanoic acid => L-Isoleucine. L-Isoleucine + 2-Oxoglutarate <=> (S)-3-Methyl-2-oxopentanoic acid + L-Glutamate (R02199, EC 2.6.1.42). Catalysed by branched-chain amino acid aminotransferase: H9W90_00400, H9W90_06485.

Reaction sequence 2
Step 1: Pyruvate => (R)-2-Methylmalate. Acetyl-CoA + Pyruvate + H2O <=> (R)-2-Methylmalate + CoA (R07399, EC 2.3.3.21). Catalysed by (R)-citramalate synthase: H9W90_05535.
Step 2: (R)-2-Methylmalate => 2-Methylmaleate. (R)-2-Methylmalate <=> 2-Methylmaleate + H2O (R03896, EC 4.2.1.35). Catalysed by 3-isopropylmalate/(R)-2-methylmalate dehydratase large subunit: leuC (H9W90_05545); 3-isopropylmalate/(R)-2-methylmalate dehydratase small subunit: leuD (H9W90_05540).
Step 3: 2-Methylmaleate => D-erythro-3-Methylmalate. 2-Methylmaleate + H2O <=> D-erythro-3-Methylmalate (R03898, EC 4.2.1.35). Catalysed by 3-isopropylmalate/(R)-2-methylmalate dehydratase large subunit: leuC; 3-isopropylmalate/(R)-2-methylmalate dehydratase small subunit: leuD.
Step 4: D-erythro-3-Methylmalate => 2-Oxobutanoate. 2-Oxobutanoate + CO2 + NADH + H+ <=> D-erythro-3-Methylmalate + NAD+ (R00994, EC 1.1.1.85). Catalysed by 3-isopropylmalate dehydrogenase: leuB (H9W90_05530), leuB (H9W90_13920).

Reaction sequence 3
Step 1: 3-Methyl-2-oxobutanoic acid + Acetyl-CoA => alpha-Isopropylmalate. alpha-Isopropylmalate + CoA <=> Acetyl-CoA + 3-Methyl-2-oxobutanoic acid + H2O (R01213, EC 2.3.3.13). Catalysed by 2-isopropylmalate synthase: H9W90_13915.
Step 2: alpha-Isopropylmalate <=> (2R,3S)-3-Isopropylmalate. alpha-Isopropylmalate <=> 2-Isopropylmaleate + H2O (R03968, EC 4.2.1.33). Catalysed by 3-isopropylmalate/(R)-2-methylmalate dehydratase large subunit: leuC; 3-isopropylmalate/(R)-2-methylmalate dehydratase small subunit: leuD. Then: (2R,3S)-3-Isopropylmalate <=> 2-Isopropylmaleate + H2O (R04001, EC 4.2.1.33). Catalysed by 3-isopropylmalate/(R)-2-methylmalate dehydratase large subunit: leuC; 3-isopropylmalate/(R)-2-methylmalate dehydratase small subunit: leuD.
Step 3: (2R,3S)-3-Isopropylmalate => 4-Methyl-2-oxopentanoate. (2R,3S)-3-Isopropylmalate + NAD+ <=> (2S)-2-Isopropyl-3-oxosuccinate + NADH + H+ (R04426, EC 1.1.1.85). Catalysed by 3-isopropylmalate dehydrogenase: leuB. Then: 4-Methyl-2-oxopentanoate + CO2 <=> (2S)-2-Isopropyl-3-oxosuccinate (R01652). Non-enzymatic.

Further reactions
L-Threonine => 2-Oxobutanoate. L-Threonine <=> 2-Oxobutanoate + Ammonia (R00996, EC 4.3.1.19). Catalysed by threonine dehydratase: ilvA (H9W90_13945).
L-Leucine <=> 4-Methyl-2-oxopentanoate. L-Leucine + 2-Oxoglutarate <=> 4-Methyl-2-oxopentanoate + L-Glutamate (R01090, EC 2.6.1.42). Catalysed by branched-chain amino acid aminotransferase: H9W90_00400, H9W90_06485.

Name of this pathway: Valine, leucine and isoleucine biosynthesis - Polaribacter pectinis
KEGG pathway ppec00290
Class: Metabolism > Amino acid metabolism

Modules complete in this genome
Valine/isoleucine biosynthesis, pyruvate => valine / 2-oxobutanoate => isoleucine (M00019)
Isoleucine biosynthesis, pyruvate => 2-oxobutanoate (M00535)
Isoleucine biosynthesis, threonine => 2-oxobutanoate => isoleucine (M00570)
Leucine biosynthesis, 2-oxoisovalerate => 2-oxoisocaproate (M00432)
